EMBL GEMs Marinitoga piezophila KA3: Tyrosine, Tryptophan, and Phenylalanine Metabolism
Organism: Marinitoga piezophila KA3
14 reactions and 16 genes.
The model file names no subsystems; reactions are grouped by the subsystem or pathway that their identifiers have in BiGG, VMH, KEGG or MetaCyc, so a group may be only a fragment of its pathway.

- D-Erythrose 4-phosphate + H2O + Phosphoenolpyruvate -> 2-Dehydro-3-deoxy-D-arabino-heptonate 7-phosphate + Phosphate in the cytosol. 3-deoxy-D-arabino-heptulosonate 7-phosphate synthetase (EC 2.5.1.54), encoded by WP_014295582.1.
- 2-Dehydro-3-deoxy-D-arabino-heptonate 7-phosphate -> 3-Dehydroquinate + Phosphate in the cytosol. 3-dehydroquinate synthase (EC 4.2.3.4), encoded by WP_014296969.1 or WP_014297395.1.
- 3-Dehydroquinate -> 3-Dehydroshikimate + H2O in the cytosol. 3-dehydroquinate dehydratase, irreversible (EC 4.2.1.10), encoded by WP_014297290.1.
- 3-Dehydroshikimate + H+ + NADPH <-> NADP+ + Shikimate in the cytosol. Shikimate dehydrogenase (EC 1.1.1.282), encoded by WP_014295771.1.
- ATP + Shikimate -> ADP + H+ + Shikimate 5-phosphate in the cytosol. Shikimate kinase (EC 2.7.1.71), encoded by WP_014296969.1.
- Phosphoenolpyruvate + Shikimate 5-phosphate <-> 5-O-(1-Carboxyvinyl)-3-phosphoshikimate + Phosphate in the cytosol. 3-phosphoshikimate 1-carboxyvinyltransferase (EC 2.5.1.19), encoded by WP_014295583.1.
- 5-O-(1-Carboxyvinyl)-3-phosphoshikimate -> Chorismate + Phosphate in the cytosol. Chorismate synthase (EC 4.2.3.5), encoded by WP_014296970.1.
- Chorismate -> Prephenate in the cytosol. Chorismate mutase (EC 5.4.99.5), encoded by WP_014297522.1.
- NAD+ + Prephenate -> 3-(4-Hydroxyphenyl)pyruvate + CO2 + NADH in the cytosol. Prephenate dehydrogenase (EC 1.3.1.12), no gene assigned.
- 2-Oxoglutarate + L-Tyrosine <-> 3-(4-Hydroxyphenyl)pyruvate + L-Glutamate in the cytosol. Tyrosine transaminase (EC 2.6.1.1, 2.6.1.5, 2.6.1.57), encoded by WP_014295678.1 or WP_014297379.1 or WP_050899145.1.
- 2-Oxoglutarate + L-Phenylalanine <-> L-Glutamate + Phenylpyruvate in the cytosol. Phenylalanine transaminase (EC 2.6.1.9), encoded by WP_014295678.1 or WP_014297379.1 or WP_050899145.1.
- CoA + Phenylpyruvate + Ferredoxin (oxidized form 4:2) <-> CO2 + H+ + Phenylacetyl-CoA + Ferredoxin (reduced form 4:2) in the cytosol. Indolepyruvate ferredoxin oxidoreductase (phenylpyvurate), encoded by WP_014295683.1 and WP_014295684.1 and WP_014295685.1 and WP_014295686.1.
- H+ + Indolepyruvate <-> CO2 + Indole 3 acetaldehyde in the cytosol. Indole 3 pyruvate decarboxylase (EC 4.1.1.74), no gene assigned.
- Indole + L-Serine -> H2O + L-Tryptophan in the cytosol. Tryptophan synthase (indole) (EC 4.2.1.20), encoded by WP_014295812.1.